Organism: Haloplasma contractile SSD-17B. Proteins placed by automatic annotation (unreviewed entries).

Sub-pathway: spermidine from putrescine
Step 1 of 1: spermidine synthase (EC 2.5.1.16). Genes: speE (HLPCO_001320, U2FMD8)
  S-adenosyl 3-(methylsulfanyl)propylamine + putrescine = S-methyl-5'-thioadenosine + spermidine + H(+) [RHEA:12721]

Pathway: spermidine biosynthesis (amine and polyamine biosynthesis) in Haloplasma contractile SSD-17B.
